L-valine biosynthesis in Parahoeflea olei

Class: Amino-acid biosynthesis. Proteins placed by automatic annotation (unreviewed entries).

Sub-pathway: L-valine from pyruvate
Step 1 of 4: acetolactate synthase (EC 2.2.1.6). Genes: AWJ14_14560 (A0A1C1YQL7), AWJ14_14565 (A0A1C1YQQ5)
  2 pyruvate + H(+) = (2S)-2-acetolactate + CO2 [RHEA:25249]
Step 2 of 4: ketol-acid reductoisomerase (NADP(+)) (EC 1.1.1.86); ketol-acid reductoisomerase [NAD(P)(+)] (EC 1.1.1.383). Genes: ilvC (AWJ14_14660, A0A1C1YQD8)
  (2R)-2,3-dihydroxy-3-methylbutanoate + NADP(+) = (2S)-2-acetolactate + NADPH + H(+) [RHEA:22068]
  (2R,3R)-2,3-dihydroxy-3-methylpentanoate + NADP(+) = (S)-2-ethyl-2-hydroxy-3-oxobutanoate + NADPH + H(+) [RHEA:13493]
Step 3 of 4: dihydroxy-acid dehydratase (EC 4.2.1.9). Genes: ilvD (AWJ14_13420, A0A1C1YVH7), ilvD (AWJ14_13590, A0A1C1YY81)
  (2R)-2,3-dihydroxy-3-methylbutanoate = 3-methyl-2-oxobutanoate + H2O [RHEA:24809]
  (2R,3R)-2,3-dihydroxy-3-methylpentanoate = (S)-3-methyl-2-oxopentanoate + H2O [RHEA:27694]
Step 3 of 4: dihydroxy-acid dehydratase (EC 4.2.1.9). Genes: ilvD (AWJ14_21085, A0A1C1YZG9)
  (2R,3R)-2,3-dihydroxy-3-methylpentanoate = (S)-3-methyl-2-oxopentanoate + H2O [RHEA:27694]
  (2R)-2,3-dihydroxy-3-methylbutanoate = 3-methyl-2-oxobutanoate + H2O [RHEA:24809]
Step 4 of 4: branched-chain-amino-acid transaminase (EC 2.6.1.42). Genes: ilvE (AWJ14_11150, A0A1C1Z1W6)
  L-leucine + 2-oxoglutarate = 4-methyl-2-oxopentanoate + L-glutamate [RHEA:18321]
  L-isoleucine + 2-oxoglutarate = (S)-3-methyl-2-oxopentanoate + L-glutamate [RHEA:24801]
  L-valine + 2-oxoglutarate = 3-methyl-2-oxobutanoate + L-glutamate [RHEA:24813]
